# O-Antigen repeat unit biosynthesis - Thiocapsa bogorovii
KEGG pathway tbog00542
Organism: Thiocapsa bogorovii (Prokaryotes > Bacteria > other Gammaproteobacteria > Thiocapsa)
Projected from a reference pathway through KEGG orthologs, so not all of it need apply to this organism.
Class: Metabolism > Glycan biosynthesis and metabolism

[Genes]
* LT988_23915: undecaprenyl/decaprenyl-phosphate alpha-N-acetylglucosaminyl 1-phosphate transferase [K02851; EC 2.7.8.33, 2.7.8.35]
